1-deoxy-D-xylulose 5-phosphate biosynthesis in Streptomyces marianii

Class: Metabolic intermediate biosynthesis. Proteins placed by automatic annotation (unreviewed entries).

Sub-pathway: 1-deoxy-D-xylulose 5-phosphate from D-glyceraldehyde 3-phosphate and pyruvate
Step 1 of 1: 1-deoxy-D-xylulose-5-phosphate synthase (EC 2.2.1.7). Genes: dxs (FEF34_05070, A0A5R9DZN7), dxs (FEF34_08280, A0A5R9E160)
  D-glyceraldehyde 3-phosphate + pyruvate + H(+) = 1-deoxy-D-xylulose 5-phosphate + CO2 [RHEA:12605]
